MapMan bin: DNA damage response > homologous recombination repair (HR) > Smc5-Smc6 complex > NSE2-SMC5-SMC6 subcomplex
Species: Brassica napus
Database: MapMan bin assignment (PLAZA 5.0)
Identifier: 14.3.6.1
Parent bin: DNA damage response > homologous recombination repair (HR) > Smc5-Smc6 complex
Child terms with annotated genes: DNA damage response > homologous recombination repair (HR) > Smc5-Smc6 complex > NSE2-SMC5-SMC6 subcomplex > component SMC5 (2); DNA damage response > homologous recombination repair (HR) > Smc5-Smc6 complex > NSE2-SMC5-SMC6 subcomplex > component SMC6 (3); DNA damage response > homologous recombination repair (HR) > Smc5-Smc6 complex > NSE2-SMC5-SMC6 subcomplex > SUMO-ligase component HYP2/NSE2 (2)

DNA damage response > homologous recombination repair (HR) > Smc5-Smc6 complex > NSE2-SMC5-SMC6 subcomplex > component SMC5 (2):
C03p08670 A03p07470

DNA damage response > homologous recombination repair (HR) > Smc5-Smc6 complex > NSE2-SMC5-SMC6 subcomplex > component SMC6 (3):
- C07p45140
- C02p03240
- A03p47060

DNA damage response > homologous recombination repair (HR) > Smc5-Smc6 complex > NSE2-SMC5-SMC6 subcomplex > SUMO-ligase component HYP2/NSE2 (2):
- A05p34300
- C05p52080
